Valine, leucine and isoleucine degradation in Sutterella megalosphaeroides
Subsystem of 2259134.3 (emmamglass/ProbioticsAndWomensHealth), a genome-scale metabolic model of Sutterella megalosphaeroides. It holds 12 reactions and 5 genes.
The model file names no subsystems; reactions are grouped by the subsystem or pathway that their identifiers have in BiGG, VMH, KEGG or MetaCyc, so a group may be only a fragment of its pathway.
Identifiers like boz:DBV39_08730 are KEGG genes, often of other species, which seem to stand in for this genome's matching genes.

- Isovaleryl-CoA + FAD <-> Dimethylacryloyl-CoA + FADH2 in the cytosol. Isovaleryl-Coa Dehydrogenase (EC 1.3.8.4, 1.3.99.10, 1.3.99.3), encoded by boz:DBV39_08730.
- H2O + Dimethylacryloyl-CoA <-> 3-Hydroxyisovaleryl-CoA in the cytosol. Enoyl-Coa Hydratase, 3-Hydroxyisovaleryl-Coa Forming (EC 4.2.1.17), encoded by rav:AAT18_02535.
- Methacrylyl-CoA + H2O <-> (S)-3-Hydroxyisobutyryl-CoA in the cytosol. (S)-3-Hydroxyisobutyryl-CoA hydro-lyase (EC 4.2.1.17), encoded by rav:AAT18_02535.
- 2-methyl-3-hydroxy-butyryl-CoA <-> Tiglyl-CoA + H2O in the cytosol. Unsaturated Acyl-Coa Hydratase (EC 4.2.1.17), encoded by rav:AAT18_02535.
- (2R)-3-hydroxy-2-methylpropanoate + NAD <-> (2S)-2-methyl-3-oxopropanoate + NADH + H+ in the cytosol. 3-Hydroxy-2-methylpropanoate:NAD+ oxidoreductase (EC 1.1.1.31, 1.1.1.35), encoded by sutt:SUTMEG_04950.
- 3-Oxo-2-methylpropanoate + H2O + NAD <-> Methylmalonate + NADH + 2 H+ in the cytosol. (S)-Methylmalonate semialdehyde:NAD+ oxidoreductase (EC 1.2.1.3), encoded by sutt:SUTMEG_12740.
- L-Leucine + H2O + NAD <-> 4MOP + NADH + NH3 + H+ in the cytosol. L-leucine:NAD+ oxidoreductase(deaminating) (EC 1.4.1.9), no gene assigned.
- 4MOP + TPP + H+ <-> 3-Methyl-1-hydroxybutyl-TPP + CO2 in the cytosol. 3-methyl-2-oxobutanoate dehydrogenase, 4-Methyl-2-oxopentanoate transforming (EC 1.2.4.4), encoded by phm:PSMK_10410.
- HMG-CoA <-> 3-Methylglutaconyl-CoA + H2O in the cytosol. (S)-3-Hydroxy-3-Methylglutaryl-Coa Hydro-Lyase (Trans-3-Methylglutaconyl-Coa-Forming) (EC 4.2.1.18), no gene assigned.
- 3MOP + TPP + H+ <-> 2-Methyl-1-hydroxybutyl-TPP + CO2 in the cytosol. 3-methyl-2-oxobutanoate dehydrogenase, 3-Methyl-2-oxopentanoate transforming (EC 1.2.4.4), encoded by phm:PSMK_10410.
- 2-Methyl-1-hydroxypropyl-TPP + Lipoamide <-> TPP + S-(2-Methylpropionyl)-dihydrolipoamide in the cytosol. 3-methyl-2-oxobutanoate dehydrogenase, 2-Methyl-1-hydroxypropyl-ThPP transforming (EC 1.2.4.4), encoded by phm:PSMK_10410.
- TPP + H+ + 3-Methyl-2-oxobutanoate <-> CO2 + 2-Methyl-1-hydroxypropyl-TPP in the cytosol. 3-methyl-2-oxobutanoate dehydrogenase (EC 1.2.4.4), encoded by phm:PSMK_10410.